Primary bile acid biosynthesis in unclassified Alistipes (metagenomic species pangenome msp_1026)
Subsystem of Gut microbiome atlas model msp_1026, a genome-scale metabolic model of unclassified Alistipes (metagenomic species pangenome msp_1026). It holds 4 reactions.
The model file names no subsystems; reactions are grouped by the subsystem or pathway that their identifiers have in BiGG, VMH, KEGG or MetaCyc, so a group may be only a fragment of its pathway.

1. Taurocholate amidohydrolase (rxn02015), EC 3.5.1.24
   H2O + Taurocholate <=> Taurine + Cholate  (cytosol)

2. chenodeoxycholoyltaurine amidohydrolase (rxn02796), EC 3.5.1.24, 3.5.1.74
   H2O + Taurochenodeoxycholate <=> Taurine + Chenodiol  (cytosol)

3. Glycochenodeoxycholate amidohydrolase (rxn02795), EC 3.5.1.24
   H2O + Glycochenodeoxycholate <=> Glycine + Chenodiol  (cytosol)

4. Glycocholate amidohydrolase (rxn04068), EC 3.5.1.24
   H2O + Glycocholate <=> Glycine + Cholate  (cytosol)